EMBL GEMs Pseudoruegeria lutimaris DSM 25294: Fatty acid synthesis
Organism: Pseudoruegeria lutimaris DSM 25294
5 reactions and 5 genes.
The model file names no subsystems; reactions are grouped by the subsystem or pathway that their identifiers have in BiGG, VMH, KEGG or MetaCyc, so a group may be only a fragment of its pathway.

- Acetoacetyl-ACP + 23 H+ + 7 Malonyl-[acyl-carrier protein] + 16 NADPH => 7 Acyl carrier protein + 7 CO2 + 8 H2O + 16 NADP+ + Octadecanoyl-ACP (n-C18:0ACP) in the cytosol. C180SN, encoded by WP_093148939.1 and WP_093149594.1 and WP_093157792.1 and WP_093164778.1.
- Acetyl-CoA + 23 H+ + 8 Malonyl-CoA + 16 NADPH => 8 CO2 + 9 CoA + 7 H2O + 16 NADP+ + Octadecanoate (n-C18:0) in the cytosol. B-ketoacyl synthetase (octadecanoate) (EC 2.3.1.41), encoded by WP_093148939.1 and WP_093149432.1.
- Acetyl-CoA + 22 H+ + 8 Malonyl-CoA + 15 NADPH => 8 CO2 + 9 CoA + 7 H2O + 15 NADP+ + Octadecenoate (n-C18:1) in the cytosol. B-ketoacyl synthetase (n-C18:1), encoded by WP_093148939.1 and WP_093149432.1.
- Acetyl-CoA + 19 H+ + 7 Malonyl-CoA + 13 NADPH => 7 CO2 + 8 CoA + 6 H2O + Hexadecenoate (n-C16:1) + 13 NADP+ in the cytosol. B-ketoacyl synthetase (n-C16:1), encoded by WP_093148939.1 and WP_093149432.1.
- 2 H+ + Malonyl-[acyl-carrier protein] + NADPH + Palmitoyl-ACP (n-C16:0ACP) => (R)-3-Hydroxyoctadecanoyl-[acyl-carrier protein] + Acyl carrier protein + CO2 + NADP+ in the cytosol. KAS HP2, encoded by WP_093148939.1 and WP_093149594.1 and WP_093157792.1 and WP_093164778.1.

Genes: WP_093148939.1, WP_093149594.1, WP_093157792.1, WP_093164778.1, WP_093149432.1